Coenzyme A biosynthesis in Mycetohabitans endofungorum

Class: Cofactor biosynthesis. Proteins placed by automatic annotation (unreviewed entries).

Sub-pathway: CoA from (R)-pantothenate
Step 1 of 5: pantothenate kinase (EC 2.7.1.33). Genes: coaX (B0O95_102230, A0A2P5KDN7)
  (R)-pantothenate + ATP = (R)-4'-phosphopantothenate + ADP + H(+) [RHEA:16373]
Step 3 of 5: phosphopantothenoylcysteine decarboxylase (EC 4.1.1.36); phosphopantothenate--cysteine ligase (CTP) (EC 6.3.2.5). Genes: coaBC (B0O95_10135, A0A2P5KE21)
  N-[(R)-4-phosphopantothenoyl]-L-cysteine + H(+) = (R)-4'-phosphopantetheine + CO2 [RHEA:16793]
  (R)-4'-phosphopantothenate + L-cysteine + CTP = N-[(R)-4-phosphopantothenoyl]-L-cysteine + CMP + diphosphate + H(+) [RHEA:19397]
Step 4 of 5: pantetheine-phosphate adenylyltransferase (EC 2.7.7.3). Genes: coaD (B0O95_102289, A0A2P5KDU5)
  (R)-4'-phosphopantetheine + ATP + H(+) = 3'-dephospho-CoA + diphosphate [RHEA:19801]
Step 5 of 5: dephospho-CoA kinase (EC 2.7.1.24). Genes: coaE (B0O95_10828, A0A2P5K9H1)
  3'-dephospho-CoA + ATP = ADP + CoA + H(+) [RHEA:18245]
